Organism: Brettanomyces bruxellensis. Proteins placed by automatic annotation (unreviewed entries).

Sub-pathway: 2-hydroxy-3-oxobutyl phosphate from D-ribulose 5-phosphate
Step 1 of 1: 3,4-dihydroxy-2-butanone-4-phosphate synthase (EC 4.1.99.12). Genes: RIB3 (DEBR0S5_09780G, A0A7D9H1S4)
  D-ribulose 5-phosphate = (2S)-2-hydroxy-3-oxobutyl phosphate + formate + H(+) [RHEA:18457]

Sub-pathway: riboflavin from 2-hydroxy-3-oxobutyl phosphate and 5-amino-6-(D-ribitylamino)uracil
Step 1 of 2: 6,7-dimethyl-8-ribityllumazine synthase (EC 2.5.1.78). Genes: RIB4 (DEBR0S1_18492G, A0A3F2XWQ3)
  (2S)-2-hydroxy-3-oxobutyl phosphate + 5-amino-6-(D-ribitylamino)uracil = 6,7-dimethyl-8-(1-D-ribityl)lumazine + phosphate + 2 H2O + H(+) [RHEA:26152]

Pathway: riboflavin biosynthesis (cofactor biosynthesis) in Brettanomyces bruxellensis.
